Organism: Physcomitrium patens
Source: MapMan bin assignment (MapMan store resource 542)

13-lipoxygenase (2):
pp3c1_29300v3.1, pp3c1_29700v3.1

Allene oxidase synthase (2):
pp3c1_7150v3.1, pp3c7_25640v3.1

Allene oxidase cyclase (5):
pp3c3_340v3.1, pp3c2_24500v3.1, pp3c7_14330v3.1, pp3c5_3730v3.1, pp3c4_22490v3.1

Oxophytodienoate export protein (4):
pp3c26_13080v3.1, pp3c15_5040v3.1, pp3c2_10400v3.1, pp3c1_10570v3.1

Oxophytodienoate reductase (1):
pp3c8_12170v3.1

OPC-8:CoA synthetase (1):
pp3c26_11730v3.1

OPC-8:CoA oxidase (1):
pp3c14_14860v3.1

Acyl-CoA thioesterase (3):
pp3c10_19190v3.1 pp3c12_25760v3.1 pp3c14_7450v3.1

MapMan bin: Phytohormone action > jasmonic acid > biosynthesis
Identifier: 11.7.1
Parent bin: Phytohormone action > jasmonic acid
Child terms with annotated genes: Phytohormone action > jasmonic acid > biosynthesis > 13-lipoxygenase (LOX) (2); Phytohormone action > jasmonic acid > biosynthesis > allene oxidase synthase (AOS) (2); Phytohormone action > jasmonic acid > biosynthesis > allene oxidase cyclase (AOC) (5); Phytohormone action > jasmonic acid > biosynthesis > oxophytodienoate export protein (JASSY) (4); Phytohormone action > jasmonic acid > biosynthesis > oxophytodienoate reductase (OPR3) (1); Phytohormone action > jasmonic acid > biosynthesis > OPC-8:CoA synthetase (ACS) (1); Phytohormone action > jasmonic acid > biosynthesis > OPC-8:CoA oxidase (ACX1) (1); Phytohormone action > jasmonic acid > biosynthesis > acyl-CoA thioesterase (ACH) (3)
